Glyoxylate and dicarboxylate metabolism - Rhodovulum sp. P5
KEGG pathway rhc00630
Organism: Rhodovulum sp. P5 (Prokaryotes > Bacteria > Alphaproteobacteria > Rhodovulum)
Projected from a reference pathway through KEGG orthologs, so not all of it need apply to this organism.
Class: Metabolism > Carbohydrate metabolism

## Ethylmalonyl pathway (module M00373, complete in this genome)
1) Acetyl-CoA => Acetoacetyl-CoA. 2 Acetyl-CoA <=> CoA + Acetoacetyl-CoA (R00238, EC 2.3.1.9). Catalysed by acetyl-CoA C-acetyltransferase: RGUI_0917, RGUI_2211, RGUI_2338, RGUI_2375, RGUI_3131.
2) Acetoacetyl-CoA => (R)-3-Hydroxybutanoyl-CoA. (R)-3-Hydroxybutanoyl-CoA + NADP+ <=> Acetoacetyl-CoA + NADPH + H+ (R01977, EC 1.1.1.36). Catalysed by acetoacetyl-CoA reductase: RGUI_3132.
3) (R)-3-Hydroxybutanoyl-CoA => Crotonoyl-CoA. (R)-3-Hydroxybutanoyl-CoA <=> Crotonoyl-CoA + H2O (R03027, EC 4.2.1.55). Catalysed by 3-hydroxybutyryl-CoA dehydratase: RGUI_1403.
4) Crotonoyl-CoA => (2S)-Ethylmalonyl-CoA. (2S)-Ethylmalonyl-CoA + NADP+ <=> Crotonoyl-CoA + CO2 + NADPH + H+ (R09291, EC 1.3.1.85). Catalysed by crotonyl-CoA carboxylase/reductase: RGUI_0609.
5) (2S)-Ethylmalonyl-CoA <=> (2R)-Ethylmalonyl-CoA (R09979, EC 5.1.99.1). Catalysed by methylmalonyl-CoA/ethylmalonyl-CoA epimerase: RGUI_4005.
6) (2R)-Ethylmalonyl-CoA <=> (2S)-Methylsuccinyl-CoA (R09292, EC 5.4.99.63). Catalysed by ethylmalonyl-CoA mutase: RGUI_0611.
7) (2S)-Methylsuccinyl-CoA => 2-Methylfumaryl-CoA. (2S)-Methylsuccinyl-CoA + Electron-transferring flavoprotein <=> 2-Methylfumaryl-CoA + Reduced electron-transferring flavoprotein (R09293, EC 1.3.8.12). Catalysed by (2S)-methylsuccinyl-CoA dehydrogenase: RGUI_2888.
8) 2-Methylfumaryl-CoA => L-erythro-3-Methylmalyl-CoA. L-erythro-3-Methylmalyl-CoA <=> 2-Methylfumaryl-CoA + H2O (R05076, EC 4.2.1.148). Catalysed by 2-methylfumaryl-CoA hydratase: RGUI_0619.
9) L-erythro-3-Methylmalyl-CoA => Propanoyl-CoA + Glyoxylate. Propanoyl-CoA + Glyoxylate <=> L-erythro-3-Methylmalyl-CoA (R00934, EC 4.1.3.24). Catalysed by malyl-CoA/(S)-citramalyl-CoA lyase: RGUI_3145.
10) Glyoxylate <=> L-Malyl-CoA. L-Malyl-CoA <=> Acetyl-CoA + Glyoxylate (R00473, EC 4.1.3.24). Catalysed by malyl-CoA/(S)-citramalyl-CoA lyase: RGUI_3145.
11) L-Malyl-CoA => (S)-Malate. L-Malyl-CoA + H2O <=> (S)-Malate + CoA (R10612, EC 3.1.2.30). Catalysed by (3S)-malyl-CoA thioesterase: RGUI_0622.
12) From the product of step 9: Propanoyl-CoA => (S)-Methylmalonyl-CoA. ATP + Propanoyl-CoA + HCO3- <=> ADP + Orthophosphate + (S)-Methylmalonyl-CoA (R01859, EC 6.4.1.3). Catalysed by propionyl-CoA carboxylase alpha subunit: RGUI_1748; propionyl-CoA carboxylase beta subunit: RGUI_1754.
13) (S)-Methylmalonyl-CoA => (R)-Methylmalonyl-CoA. (R)-Methylmalonyl-CoA <=> (S)-Methylmalonyl-CoA (R02765, EC 5.1.99.1). Catalysed by methylmalonyl-CoA/ethylmalonyl-CoA epimerase: RGUI_4005.
14) (R)-Methylmalonyl-CoA <=> Succinyl-CoA (R00833, EC 5.4.99.2). Catalysed by methylmalonyl-CoA mutase: RGUI_1744.

## Photorespiration (module M00532, partly present)
1) D-Ribulose 1,5-bisphosphate => 2-Phosphoglycolate + 3-Phospho-D-glycerate. D-Ribulose 1,5-bisphosphate + Oxygen <=> 3-Phospho-D-glycerate + 2-Phosphoglycolate (R03140, EC 4.1.1.39). Catalysed by ribulose-bisphosphate carboxylase large chain: RGUI_2041, RGUI_3494; ribulose-bisphosphate carboxylase small chain: RGUI_2042.
2) 2-Phosphoglycolate => Glycolate. 2-Phosphoglycolate + H2O <=> Glycolate + Orthophosphate (R01334, EC 3.1.3.18). Catalysed by phosphoglycolate phosphatase: RGUI_0448, RGUI_1350, RGUI_1476, RGUI_3489.
3) Glycolate + Oxygen <=> Glyoxylate + Hydrogen peroxide (R00475, EC 1.1.3.15). Catalysed by glycolate dehydrogenase FAD-linked subunit: RGUI_0515; glycolate dehydrogenase FAD-binding subunit: RGUI_0514; glycolate dehydrogenase iron-sulfur subunit: RGUI_0513.
4) Hydrogen peroxide => Oxygen. Reaction R00009. No gene is listed for this step.
5) From the product of step 3: Glyoxylate + L-Glutamate => 2-Oxoglutarate + Glycine. Glycine + 2-Oxoglutarate <=> Glyoxylate + L-Glutamate (R00372, EC 2.6.1.44). Catalysed by alanine-glyoxylate transaminase / serine-glyoxylate transaminase / serine-pyruvate transaminase: RGUI_2048, RGUI_1762.
- Alternative to step 5: Glyoxylate => Glycine. L-Alanine + Glyoxylate <=> Pyruvate + Glycine (R00369, EC 2.6.1.44). Catalysed by alanine-glyoxylate transaminase / serine-glyoxylate transaminase / serine-pyruvate transaminase: RGUI_2048, RGUI_1762.
6) Glycine => L-Serine. 5,10-Methylenetetrahydrofolate + Glycine + H2O <=> Tetrahydrofolate + L-Serine (R00945, EC 2.1.2.1). Catalysed by glycine hydroxymethyltransferase: RGUI_0462, RGUI_3737.
7) L-Serine + Glyoxylate <=> Hydroxypyruvate + Glycine (R00588, EC 2.6.1.45). Catalysed by alanine-glyoxylate transaminase / serine-glyoxylate transaminase / serine-pyruvate transaminase: RGUI_2048, RGUI_1762.
8) Hydroxypyruvate => D-Glycerate. D-Glycerate + NAD+ <=> Hydroxypyruvate + NADH + H+ (R01388, EC 1.1.1.26, 1.1.1.81). Catalysed by glyoxylate reductase: RGUI_1621; glyoxylate/hydroxypyruvate reductase: RGUI_2953. Alternatively: D-Glycerate + NADP+ <=> Hydroxypyruvate + NADPH + H+ (R01392, EC 1.1.1.79, 1.1.1.81). Catalysed by glyoxylate/hydroxypyruvate reductase: RGUI_2953.
9) D-Glycerate => 3-Phospho-D-glycerate. Reaction R01514. No gene is listed for this step.
10) From the product of step 7: Glycine => Ammonia. Glycine + Tetrahydrofolate + NAD+ <=> 5,10-Methylenetetrahydrofolate + Ammonia + CO2 + NADH + H+ (R01221, EC 1.4.1.27). Catalysed by glycine cleavage system P protein (glycine dehydrogenase): RGUI_1802; dihydrolipoyl dehydrogenase: RGUI_0633, RGUI_3366, RGUI_3898; glycine cleavage system T protein (aminomethyltransferase): RGUI_1800; glycine cleavage system H protein: RGUI_1276, RGUI_1801.

## Glyoxylate cycle (module M00012, partly present)
1) Acetyl-CoA + Oxaloacetate <=> Citrate. Citrate + CoA <=> Acetyl-CoA + H2O + Oxaloacetate (R00351, EC 2.3.3.1). Catalysed by citrate synthase: RGUI_0406.
2) Citrate <=> cis-Aconitate. Citrate <=> cis-Aconitate + H2O (R01325, EC 4.2.1.3). Catalysed by aconitate hydratase A / 2-methylisocitrate dehydratase: RGUI_0346.
3) cis-Aconitate <=> Isocitrate. Isocitrate <=> cis-Aconitate + H2O (R01900, EC 4.2.1.3). Catalysed by aconitate hydratase A / 2-methylisocitrate dehydratase: RGUI_0346.
4) Isocitrate => Glyoxylate. Reaction R00479. No gene is listed for this step.
5) Acetyl-CoA + Glyoxylate => (S)-Malate. Reaction R00473 (RGUI_3145), as in step 10 of module M00373. Then: Reaction R10612 (RGUI_0622), as in step 11 of module M00373.
6) (S)-Malate <=> Oxaloacetate. (S)-Malate + NAD+ <=> Oxaloacetate + NADH + H+ (R00342, EC 1.1.1.37). Catalysed by malate dehydrogenase: RGUI_0625.

## Further reactions
- L-Aspartate + Glyoxylate => Glycine + Oxaloacetate. Glycine + Oxaloacetate <=> Glyoxylate + L-Aspartate (R00373, EC 2.6.1.35). Catalysed by glycine---oxaloacetate transaminase: RGUI_2048.
- Glycine + Glyoxylate => D-erythro-3-Hydroxyaspartate. D-erythro-3-Hydroxyaspartate <=> Glycine + Glyoxylate (R09718, EC 4.1.3.41). Catalysed by 3-hydroxy-D-aspartate aldolase: RGUI_2046.
- D-erythro-3-Hydroxyaspartate => Iminoaspartate. D-erythro-3-Hydroxyaspartate <=> Iminoaspartate + H2O (R13464, EC 4.2.1.184). Catalysed by (3S)-3-hydroxy-D-aspartate dehydratase: RGUI_2047.
- Iminoaspartate => L-Aspartate. L-Aspartate + NAD+ <=> Iminoaspartate + NADH + H+ (R07410, EC 1.4.1.29). Catalysed by iminosuccinate reductase: RGUI_2045.
- Formate <=> CO2. Formate + NAD+ <=> H+ + CO2 + NADH (R00519, EC 1.17.1.9). Catalysed by formate dehydrogenase major subunit: RGUI_3506, RGUI_3709; formate dehydrogenase iron-sulfur subunit: RGUI_3507, RGUI_3708; formate dehydrogenase subunit delta: RGUI_3504; formate dehydrogenase subunit gamma: RGUI_3508, RGUI_3707.
- Glycolate <=> Glyoxylate. Glycolate + NADP+ <=> Glyoxylate + NADPH + H+ (R00465, EC 1.1.1.79). Catalysed by glyoxylate/hydroxypyruvate reductase: RGUI_2953.
- Glycolate => Glyoxylate. Glycolate + Acceptor <=> Glyoxylate + Reduced acceptor (R00476, EC 1.1.99.14). Catalysed by glycolate dehydrogenase FAD-linked subunit: RGUI_0515; glycolate dehydrogenase FAD-binding subunit: RGUI_0514; glycolate dehydrogenase iron-sulfur subunit: RGUI_0513.
- Glycolate <=> Glyoxylate. Glycolate + NAD+ <=> Glyoxylate + NADH + H+ (R00717, EC 1.1.1.26). Catalysed by glyoxylate reductase: RGUI_1621.
- L-Glutamate => L-Glutamine. ATP + L-Glutamate + Ammonia <=> ADP + Orthophosphate + L-Glutamine (R00253, EC 6.3.1.2). Catalysed by glutamine synthetase: RGUI_0337, RGUI_1233, RGUI_1693, RGUI_3209, RGUI_3806.
- D-Glycerate => 2-Phospho-D-glycerate. D-Glycerate + ATP <=> 2-Phospho-D-glycerate + ADP (R08572, EC 2.7.1.165). Catalysed by glycerate 2-kinase: RGUI_2019.
- Acetate => Acetyl-CoA. ATP + Acetate + CoA <=> AMP + Diphosphate + Acetyl-CoA (R00235, EC 6.2.1.1). Catalysed by acetyl-CoA synthetase: RGUI_0234, RGUI_0589, RGUI_3976.
- 4-Hydroxy-2-oxoglutarate <=> Pyruvate + Glyoxylate (R00470, EC 4.1.3.42). Catalysed by 2-dehydro-3-deoxyphosphogluconate aldolase / (4S)-4-hydroxy-2-oxoglutarate aldolase: RGUI_3861.
- N-Formylderivatives => Formate. 10-Formyltetrahydrofolate + H2O <=> Formate + Tetrahydrofolate (R00944, EC 3.5.1.10). Catalysed by formyltetrahydrofolate deformylase: RGUI_0453, RGUI_1639.

## Modules complete in this genome
- Ethylmalonyl pathway (M00373)
- Propanoyl-CoA metabolism, propanoyl-CoA => succinyl-CoA (M00741)
- Glycine cleavage system (M00621)
